Pathway: beta-Alanine metabolism - Alkalimarinus alittae
KEGG pathway alkm00410
Organism: Alkalimarinus alittae (Prokaryotes > Bacteria > other Gammaproteobacteria > Alkalimarinus)
The steps and any description are KEGG's general ones. This genome's genes are matched to them by orthology.
Class: Metabolism > Metabolism of other amino acids

[Reactions]
  Propenoyl-CoA <=> 3-Hydroxypropionyl-CoA. 3-Hydroxypropionyl-CoA <=> Propenoyl-CoA + H2O (R03045, EC 4.2.1.17). Catalysed by 3-hydroxyacyl-CoA dehydrogenase / enoyl-CoA hydratase / 3-hydroxybutyryl-CoA epimerase: NKI27_12605; 3-hydroxyacyl-CoA dehydrogenase / enoyl-CoA hydratase / 3-hydroxybutyryl-CoA epimerase / enoyl-CoA isomerase: fadB (NKI27_08370).
  3-Oxopropanoate => Acetyl-CoA. 3-Oxopropanoate + CoA + NAD+ <=> Acetyl-CoA + CO2 + NADH + H+ (R00705, EC 1.2.1.18, 1.2.1.27). Catalysed by malonate-semialdehyde dehydrogenase (acetylating) / methylmalonate-semialdehyde dehydrogenase: NKI27_02265.
  3-Oxopropanoate => Acetyl-CoA. 3-Oxopropanoate + CoA + NADP+ <=> Acetyl-CoA + CO2 + NADPH + H+ (R00706, EC 1.2.1.18). Catalysed by malonate-semialdehyde dehydrogenase (acetylating) / methylmalonate-semialdehyde dehydrogenase: NKI27_02265.
  beta-Alanine => Pantothenate. ATP + (R)-Pantoate + beta-Alanine <=> AMP + Diphosphate + Pantothenate (R02473, EC 6.3.2.1). Catalysed by pantoate--beta-alanine ligase: panC (NKI27_17800).
